Pathway: Peptidoglycan biosynthesis - Mycobacterium stomatepiae
KEGG pathway msto00550
Organism: Mycobacterium stomatepiae (Prokaryotes > Bacteria > Actinomycetota > Mycobacterium)
The steps and any description are KEGG's general ones. This genome's genes are matched to them by orthology.
Class: Metabolism > Glycan biosynthesis and metabolism

## Reactions
UDP-N-acetyl-alpha-D-glucosamine => UDP-N-acetyl-3-(1-carboxyvinyl)-D-glucosamine. Phosphoenolpyruvate + UDP-N-acetyl-alpha-D-glucosamine <=> UDP-N-acetyl-3-(1-carboxyvinyl)-D-glucosamine + Orthophosphate (R00660, EC 2.5.1.7). Catalysed by UDP-N-acetylglucosamine 1-carboxyvinyltransferase: murA (MSTO_54340).
UDP-N-acetyl-3-(1-carboxyvinyl)-D-glucosamine => UDP-N-acetylmuramate. UDP-N-acetylmuramate + NAD+ <=> UDP-N-acetyl-3-(1-carboxyvinyl)-D-glucosamine + NADH + H+ (R03191, EC 1.3.1.98). Catalysed by UDP-N-acetylmuramate dehydrogenase: murB (MSTO_31630).
UDP-N-acetylmuramate => UDP-N-acetylmuramoyl-L-alanine. ATP + UDP-N-acetylmuramate + L-Alanine <=> ADP + Orthophosphate + UDP-N-acetylmuramoyl-L-alanine (R03193, EC 6.3.2.8). Catalysed by UDP-N-acetylmuramate--alanine ligase: murC (MSTO_02490).
UDP-N-acetylmuramoyl-L-alanine => UDP-N-acetylmuramoyl-L-alanyl-D-glutamate. ATP + UDP-N-acetylmuramoyl-L-alanine + D-Glutamate <=> ADP + Orthophosphate + UDP-N-acetylmuramoyl-L-alanyl-D-glutamate (R02783, EC 6.3.2.9). Catalysed by UDP-N-acetylmuramoylalanine--D-glutamate ligase: murD (MSTO_02460).
UDP-N-acetylmuramoyl-L-alanyl-gamma-D-glutamyl-L-lysine + D-Alanyl-D-alanine => UDPMurNAc(oyl-L-Ala-D-gamma-Glu-L-Lys-D-Ala-D-Ala). ATP + UDP-N-acetylmuramoyl-L-alanyl-gamma-D-glutamyl-L-lysine + D-Alanyl-D-alanine <=> ADP + Orthophosphate + UDPMurNAc(oyl-L-Ala-D-gamma-Glu-L-Lys-D-Ala-D-Ala) (R04573, EC 6.3.2.10). Catalysed by UDP-N-acetylmuramoyl-tripeptide--D-alanyl-D-alanine ligase: murF (MSTO_02440).
UDPMurNAc(oyl-L-Ala-D-gamma-Glu-L-Lys-D-Ala-D-Ala) + di-trans,poly-cis-Undecaprenyl phosphate => MurAc(oyl-L-Ala-D-gamma-Glu-L-Lys-D-Ala-D-Ala)-diphospho-undecaprenol. UDPMurNAc(oyl-L-Ala-D-gamma-Glu-L-Lys-D-Ala-D-Ala) + di-trans,poly-cis-Undecaprenyl phosphate <=> UMP + MurAc(oyl-L-Ala-D-gamma-Glu-L-Lys-D-Ala-D-Ala)-diphospho-undecaprenol (R05629, EC 2.7.8.13). Catalysed by phospho-N-acetylmuramoyl-pentapeptide-transferase: mraY (MSTO_02450).
MurAc(oyl-L-Ala-D-gamma-Glu-L-Lys-D-Ala-D-Ala)-diphospho-undecaprenol => Undecaprenyl-diphospho-N-acetylmuramoyl-(N-acetylglucosamine)-L-alanyl-gamma-D-glutamyl-L-lysyl-D-alanyl-D-alanine. MurAc(oyl-L-Ala-D-gamma-Glu-L-Lys-D-Ala-D-Ala)-diphospho-undecaprenol + UDP-N-acetyl-alpha-D-glucosamine <=> Undecaprenyl-diphospho-N-acetylmuramoyl-(N-acetylglucosamine)-L-alanyl-gamma-D-glutamyl-L-lysyl-D-alanyl-D-alanine + UDP (R05662, EC 2.4.1.227). Catalysed by UDP-N-acetylglucosamine--N-acetylmuramyl-(pentapeptide) pyrophosphoryl-undecaprenol N-acetylglucosamine transferase: murG (MSTO_02480).
Undecaprenyl-diphospho-N-acetylmuramoyl-(N-acetylglucosamine)-L-alanyl-gamma-D-glutamyl-L-lysyl-D-alanyl-D-alanine => Undecaprenyl-diphospho-N-acetylmuramoyl-(N-acetylglucosamine)-L-alanyl-D-isoglutaminyl-L-lysyl-D-alanyl-D-alanine. ATP + Undecaprenyl-diphospho-N-acetylmuramoyl-(N-acetylglucosamine)-L-alanyl-gamma-D-glutamyl-L-lysyl-D-alanyl-D-alanine + Ammonia <=> ADP + Orthophosphate + Undecaprenyl-diphospho-N-acetylmuramoyl-(N-acetylglucosamine)-L-alanyl-D-isoglutaminyl-L-lysyl-D-alanyl-D-alanine (R05030, EC 6.3.5.13). Catalysed by lipid II isoglutaminyl synthase (glutamine-hydrolysing): cobQ2 (MSTO_42740); lipid II isoglutaminyl synthase (glutamine-hydrolysing): MSTO_42750.
UDP-N-acetylmuramoyl-L-alanyl-D-glutamate => UDP-N-acetylmuramoyl-L-alanyl-gamma-D-glutamyl-meso-2,6-diaminopimelate. ATP + UDP-N-acetylmuramoyl-L-alanyl-D-glutamate + meso-2,6-Diaminoheptanedioate <=> ADP + Orthophosphate + UDP-N-acetylmuramoyl-L-alanyl-gamma-D-glutamyl-meso-2,6-diaminopimelate (R02788, EC 6.3.2.13). Catalysed by UDP-N-acetylmuramoyl-L-alanyl-D-glutamate--2,6-diaminopimelate ligase: murE (MSTO_02430).
UDP-N-acetylmuramoyl-L-alanyl-gamma-D-glutamyl-meso-2,6-diaminopimelate + D-Alanyl-D-alanine => UDP-N-acetylmuramoyl-L-alanyl-D-glutamyl-6-carboxy-L-lysyl-D-alanyl-D-alanine. ATP + UDP-N-acetylmuramoyl-L-alanyl-gamma-D-glutamyl-meso-2,6-diaminopimelate + D-Alanyl-D-alanine <=> ADP + Orthophosphate + UDP-N-acetylmuramoyl-L-alanyl-D-glutamyl-6-carboxy-L-lysyl-D-alanyl-D-alanine (R04617, EC 6.3.2.10). Catalysed by UDP-N-acetylmuramoyl-tripeptide--D-alanyl-D-alanine ligase: murF.
UDP-N-acetylmuramoyl-L-alanyl-D-glutamyl-6-carboxy-L-lysyl-D-alanyl-D-alanine + di-trans,poly-cis-Undecaprenyl phosphate => Undecaprenyl-diphospho-N-acetylmuramoyl-L-alanyl-D-glutamyl-meso-2,6-diaminopimeloyl-D-alanyl-D-alanine. UDP-N-acetylmuramoyl-L-alanyl-D-glutamyl-6-carboxy-L-lysyl-D-alanyl-D-alanine + di-trans,poly-cis-Undecaprenyl phosphate <=> UMP + Undecaprenyl-diphospho-N-acetylmuramoyl-L-alanyl-D-glutamyl-meso-2,6-diaminopimeloyl-D-alanyl-D-alanine (R05630, EC 2.7.8.13). Catalysed by phospho-N-acetylmuramoyl-pentapeptide-transferase: mraY.
Undecaprenyl-diphospho-N-acetylmuramoyl-L-alanyl-D-glutamyl-meso-2,6-diaminopimeloyl-D-alanyl-D-alanine => Undecaprenyl-diphospho-N-acetylmuramoyl-(N-acetylglucosamine)-L-alanyl-D-glutamyl-meso-2,6-diaminopimeloyl-D-alanyl-D-alanine. Undecaprenyl-diphospho-N-acetylmuramoyl-L-alanyl-D-glutamyl-meso-2,6-diaminopimeloyl-D-alanyl-D-alanine + UDP-N-acetyl-alpha-D-glucosamine <=> Undecaprenyl-diphospho-N-acetylmuramoyl-(N-acetylglucosamine)-L-alanyl-D-glutamyl-meso-2,6-diaminopimeloyl-D-alanyl-D-alanine + UDP (R05032, EC 2.4.1.227). Catalysed by UDP-N-acetylglucosamine--N-acetylmuramyl-(pentapeptide) pyrophosphoryl-undecaprenol N-acetylglucosamine transferase: murG.
UDP-N-acetyl-3-(1-carboxyvinyl)-D-glucosamine => UDP-N-acetylmuramate. UDP-N-acetylmuramate + NADP+ <=> UDP-N-acetyl-3-(1-carboxyvinyl)-D-glucosamine + NADPH + H+ (R03192, EC 1.3.1.98). Catalysed by UDP-N-acetylmuramate dehydrogenase: murB.
D-Alanine <=> D-Alanyl-D-alanine. ATP + 2 D-Alanine <=> ADP + Orthophosphate + D-Alanyl-D-alanine (R01150, EC 6.3.2.4). Catalysed by D-alanine-D-alanine ligase: ddl (MSTO_18790).
di-trans,poly-cis-Undecaprenyl diphosphate => di-trans,poly-cis-Undecaprenyl phosphate. di-trans,poly-cis-Undecaprenyl diphosphate + H2O <=> di-trans,poly-cis-Undecaprenyl phosphate + Orthophosphate (R05627, EC 3.6.1.27). Catalysed by undecaprenyl-diphosphatase: bacA_1 (MSTO_07240).

## Other genes on the map
pbpB (MSTO_02360): cell division protein FtsI (penicillin-binding protein 3) [K03587; EC 3.4.16.4]
ftsW (MSTO_02470): peptidoglycan glycosyltransferase [K03588; EC 2.4.99.28]
rodA (MSTO_39470): peptidoglycan glycosyltransferase [K03588; EC 2.4.99.28]
pbpA (MSTO_39480): penicillin-binding protein A [K05364]
dacB2 (MSTO_18080): serine-type D-Ala-D-Ala carboxypeptidase (penicillin-binding protein 5/6) [K07258; EC 3.4.16.4]
MSTO_26730: serine-type D-Ala-D-Ala carboxypeptidase (penicillin-binding protein 5/6) [K07258; EC 3.4.16.4]
MSTO_43970: serine-type D-Ala-D-Ala carboxypeptidase/endopeptidase (penicillin-binding protein 4) [K07259; EC 3.4.16.4, 3.4.21.-]
